# Photosynthesis > photophosphorylation > photosystem I > PS-I complex > component PsaO

Organism: Zea mays
Source: MapMan bin assignment (MapMan store resource 537)

Genes assigned to this bin (1):
- LOC100283848 (uncharacterized LOC100283848)

Identifier: 1.1.4.2.15
Parent bin: Photosynthesis > photophosphorylation > photosystem I > PS-I complex
